Lipoprotein biosynthesis (diacylglyceryl transfer) in Prevotella intermedia

Class: Protein modification. Proteins placed by automatic annotation (unreviewed entries).

Member: phosphatidylglycerol--prolipoprotein diacylglyceryl transferase (EC 2.5.1.145). Genes: lgt (D2S45_05545, A0A2G8IA29)
  L-cysteinyl-[prolipoprotein] + a 1,2-diacyl-sn-glycero-3-phospho-(1'-sn-glycerol) = an S-1,2-diacyl-sn-glyceryl-L-cysteinyl-[prolipoprotein] + sn-glycerol 1-phosphate + H(+) [RHEA:56712]
